# Peptidoglycan biosynthesis - Agromyces soli
KEGG pathway asoi00550
Organism: Agromyces soli (Prokaryotes > Bacteria > Actinomycetota > Agromyces)
Derived from the reference map by orthology, which does not show that the pathway is active here.
Class: Metabolism > Glycan biosynthesis and metabolism

[Reactions]
UDP-N-acetyl-alpha-D-glucosamine => UDP-N-acetyl-3-(1-carboxyvinyl)-D-glucosamine. Phosphoenolpyruvate + UDP-N-acetyl-alpha-D-glucosamine <=> UDP-N-acetyl-3-(1-carboxyvinyl)-D-glucosamine + Orthophosphate (R00660, EC 2.5.1.7). Catalysed by UDP-N-acetylglucosamine 1-carboxyvinyltransferase: murA (MTP13_12625).
UDP-N-acetyl-3-(1-carboxyvinyl)-D-glucosamine => UDP-N-acetylmuramate. UDP-N-acetylmuramate + NAD+ <=> UDP-N-acetyl-3-(1-carboxyvinyl)-D-glucosamine + NADH + H+ (R03191, EC 1.3.1.98). Catalysed by UDP-N-acetylmuramate dehydrogenase: MTP13_01800.
UDP-N-acetylmuramate => UDP-N-acetylmuramoyl-L-alanine. ATP + UDP-N-acetylmuramate + L-Alanine <=> ADP + Orthophosphate + UDP-N-acetylmuramoyl-L-alanine (R03193, EC 6.3.2.8). Catalysed by UDP-N-acetylmuramate--alanine ligase: murC (MTP13_15195).
UDP-N-acetylmuramoyl-L-alanine => UDP-N-acetylmuramoyl-L-alanyl-D-glutamate. ATP + UDP-N-acetylmuramoyl-L-alanine + D-Glutamate <=> ADP + Orthophosphate + UDP-N-acetylmuramoyl-L-alanyl-D-glutamate (R02783, EC 6.3.2.9). Catalysed by UDP-N-acetylmuramoylalanine--D-glutamate ligase: murD (MTP13_15210).
UDP-N-acetylmuramoyl-L-alanyl-gamma-D-glutamyl-L-lysine + D-Alanyl-D-alanine => UDPMurNAc(oyl-L-Ala-D-gamma-Glu-L-Lys-D-Ala-D-Ala). ATP + UDP-N-acetylmuramoyl-L-alanyl-gamma-D-glutamyl-L-lysine + D-Alanyl-D-alanine <=> ADP + Orthophosphate + UDPMurNAc(oyl-L-Ala-D-gamma-Glu-L-Lys-D-Ala-D-Ala) (R04573, EC 6.3.2.10). Catalysed by UDP-N-acetylmuramoyl-tripeptide--D-alanyl-D-alanine ligase: MTP13_15220.
UDPMurNAc(oyl-L-Ala-D-gamma-Glu-L-Lys-D-Ala-D-Ala) + di-trans,poly-cis-Undecaprenyl phosphate => MurAc(oyl-L-Ala-D-gamma-Glu-L-Lys-D-Ala-D-Ala)-diphospho-undecaprenol. UDPMurNAc(oyl-L-Ala-D-gamma-Glu-L-Lys-D-Ala-D-Ala) + di-trans,poly-cis-Undecaprenyl phosphate <=> UMP + MurAc(oyl-L-Ala-D-gamma-Glu-L-Lys-D-Ala-D-Ala)-diphospho-undecaprenol (R05629, EC 2.7.8.13). Catalysed by phospho-N-acetylmuramoyl-pentapeptide-transferase: mraY (MTP13_04260), mraY (MTP13_15215).
MurAc(oyl-L-Ala-D-gamma-Glu-L-Lys-D-Ala-D-Ala)-diphospho-undecaprenol => Undecaprenyl-diphospho-N-acetylmuramoyl-(N-acetylglucosamine)-L-alanyl-gamma-D-glutamyl-L-lysyl-D-alanyl-D-alanine. MurAc(oyl-L-Ala-D-gamma-Glu-L-Lys-D-Ala-D-Ala)-diphospho-undecaprenol + UDP-N-acetyl-alpha-D-glucosamine <=> Undecaprenyl-diphospho-N-acetylmuramoyl-(N-acetylglucosamine)-L-alanyl-gamma-D-glutamyl-L-lysyl-D-alanyl-D-alanine + UDP (R05662, EC 2.4.1.227). Catalysed by UDP-N-acetylglucosamine--N-acetylmuramyl-(pentapeptide) pyrophosphoryl-undecaprenol N-acetylglucosamine transferase: MTP13_15200.
Undecaprenyl-diphospho-N-acetylmuramoyl-(N-acetylglucosamine)-L-alanyl-gamma-D-glutamyl-L-lysyl-D-alanyl-D-alanine => Undecaprenyl-diphospho-N-acetylmuramoyl-(N-acetylglucosamine)-L-alanyl-D-isoglutaminyl-L-lysyl-D-alanyl-D-alanine. ATP + Undecaprenyl-diphospho-N-acetylmuramoyl-(N-acetylglucosamine)-L-alanyl-gamma-D-glutamyl-L-lysyl-D-alanyl-D-alanine + Ammonia <=> ADP + Orthophosphate + Undecaprenyl-diphospho-N-acetylmuramoyl-(N-acetylglucosamine)-L-alanyl-D-isoglutaminyl-L-lysyl-D-alanyl-D-alanine (R05030, EC 6.3.5.13). Catalysed by lipid II isoglutaminyl synthase (glutamine-hydrolysing): MTP13_14495.
UDP-N-acetylmuramoyl-L-alanyl-D-glutamate => UDP-N-acetylmuramoyl-L-alanyl-gamma-D-glutamyl-meso-2,6-diaminopimelate. ATP + UDP-N-acetylmuramoyl-L-alanyl-D-glutamate + meso-2,6-Diaminoheptanedioate <=> ADP + Orthophosphate + UDP-N-acetylmuramoyl-L-alanyl-gamma-D-glutamyl-meso-2,6-diaminopimelate (R02788, EC 6.3.2.13). Catalysed by UDP-N-acetylmuramoyl-L-alanyl-D-glutamate--2,6-diaminopimelate ligase: MTP13_15225.
UDP-N-acetylmuramoyl-L-alanyl-gamma-D-glutamyl-meso-2,6-diaminopimelate + D-Alanyl-D-alanine => UDP-N-acetylmuramoyl-L-alanyl-D-glutamyl-6-carboxy-L-lysyl-D-alanyl-D-alanine. ATP + UDP-N-acetylmuramoyl-L-alanyl-gamma-D-glutamyl-meso-2,6-diaminopimelate + D-Alanyl-D-alanine <=> ADP + Orthophosphate + UDP-N-acetylmuramoyl-L-alanyl-D-glutamyl-6-carboxy-L-lysyl-D-alanyl-D-alanine (R04617, EC 6.3.2.10). Catalysed by UDP-N-acetylmuramoyl-tripeptide--D-alanyl-D-alanine ligase: MTP13_15220.
UDP-N-acetylmuramoyl-L-alanyl-D-glutamyl-6-carboxy-L-lysyl-D-alanyl-D-alanine + di-trans,poly-cis-Undecaprenyl phosphate => Undecaprenyl-diphospho-N-acetylmuramoyl-L-alanyl-D-glutamyl-meso-2,6-diaminopimeloyl-D-alanyl-D-alanine. UDP-N-acetylmuramoyl-L-alanyl-D-glutamyl-6-carboxy-L-lysyl-D-alanyl-D-alanine + di-trans,poly-cis-Undecaprenyl phosphate <=> UMP + Undecaprenyl-diphospho-N-acetylmuramoyl-L-alanyl-D-glutamyl-meso-2,6-diaminopimeloyl-D-alanyl-D-alanine (R05630, EC 2.7.8.13). Catalysed by phospho-N-acetylmuramoyl-pentapeptide-transferase: mraY.
Undecaprenyl-diphospho-N-acetylmuramoyl-L-alanyl-D-glutamyl-meso-2,6-diaminopimeloyl-D-alanyl-D-alanine => Undecaprenyl-diphospho-N-acetylmuramoyl-(N-acetylglucosamine)-L-alanyl-D-glutamyl-meso-2,6-diaminopimeloyl-D-alanyl-D-alanine. Undecaprenyl-diphospho-N-acetylmuramoyl-L-alanyl-D-glutamyl-meso-2,6-diaminopimeloyl-D-alanyl-D-alanine + UDP-N-acetyl-alpha-D-glucosamine <=> Undecaprenyl-diphospho-N-acetylmuramoyl-(N-acetylglucosamine)-L-alanyl-D-glutamyl-meso-2,6-diaminopimeloyl-D-alanyl-D-alanine + UDP (R05032, EC 2.4.1.227). Catalysed by UDP-N-acetylglucosamine--N-acetylmuramyl-(pentapeptide) pyrophosphoryl-undecaprenol N-acetylglucosamine transferase: MTP13_15200.
UDP-N-acetyl-3-(1-carboxyvinyl)-D-glucosamine => UDP-N-acetylmuramate. UDP-N-acetylmuramate + NADP+ <=> UDP-N-acetyl-3-(1-carboxyvinyl)-D-glucosamine + NADPH + H+ (R03192, EC 1.3.1.98). Catalysed by UDP-N-acetylmuramate dehydrogenase: MTP13_01800.
D-Alanine <=> D-Alanyl-D-alanine. ATP + 2 D-Alanine <=> ADP + Orthophosphate + D-Alanyl-D-alanine (R01150, EC 6.3.2.4). Catalysed by D-alanine-D-alanine ligase: MTP13_04705, MTP13_06095, MTP13_12640.
trans,trans-Farnesyl diphosphate => di-trans,poly-cis-Undecaprenyl diphosphate. trans,trans-Farnesyl diphosphate + 8 Isopentenyl diphosphate <=> di-trans,poly-cis-Undecaprenyl diphosphate + 8 Diphosphate (R06447, EC 2.5.1.31). Catalysed by undecaprenyl diphosphate synthase: MTP13_14925.
di-trans,poly-cis-Undecaprenyl diphosphate => di-trans,poly-cis-Undecaprenyl phosphate. di-trans,poly-cis-Undecaprenyl diphosphate + H2O <=> di-trans,poly-cis-Undecaprenyl phosphate + Orthophosphate (R05627, EC 3.6.1.27). Catalysed by undecaprenyl-diphosphatase: MTP13_14210.

[Other genes on the map]
MTP13_15230: penicillin-binding protein 2 [K03587; EC 3.4.16.4]
MTP13_04545: penicillin-binding protein 2 [K05364]
MTP13_13035: hypothetical protein [K07258; EC 3.4.16.4]
MTP13_14145: D-alanyl-D-alanine carboxypeptidase [K07258; EC 3.4.16.4]
MTP13_10785: D-alanyl-D-alanine carboxypeptidase [K07259; EC 3.4.16.4, 3.4.21.-]
MTP13_03260: M15 family metallopeptidase [K07260; EC 3.4.17.14]
MTP13_04300: M15 family metallopeptidase [K07260; EC 3.4.17.14]
